Pentose phosphate pathway - Veillonella orientalis
KEGG pathway vor00030
Organism: Veillonella orientalis (Prokaryotes > Bacteria > other Bacillota > Veillonella)
Projected from a reference pathway through KEGG orthologs, so not all of it need apply to this organism.
Class: Metabolism > Carbohydrate metabolism

Pentose phosphate pathway, non-oxidative phase, fructose-6P => ribose-5P (module M00007, complete in this genome):
(1) D-Fructose 6-phosphate + D-Glyceraldehyde 3-phosphate <=> D-Erythrose 4-phosphate + D-Xylulose 5-phosphate (R01067, EC 2.2.1.1). Catalysed by transketolase: tkt (VEIS_05540), VEIS_05550.
(2) D-Erythrose 4-phosphate + D-Fructose 6-phosphate <=> Sedoheptulose 7-phosphate + D-Glyceraldehyde 3-phosphate. Sedoheptulose 7-phosphate + D-Glyceraldehyde 3-phosphate <=> D-Erythrose 4-phosphate + D-Fructose 6-phosphate (R08575, EC 2.2.1.2). Catalysed by transaldolase: tal1 (VEIS_13070).
(3) Sedoheptulose 7-phosphate + D-Glyceraldehyde 3-phosphate <=> D-Ribose 5-phosphate + D-Xylulose 5-phosphate (R01641, EC 2.2.1.1). Catalysed by transketolase: tkt, VEIS_05550.
(4) D-Xylulose 5-phosphate <=> D-Ribulose 5-phosphate. D-Ribulose 5-phosphate <=> D-Xylulose 5-phosphate (R01529, EC 5.1.3.1). Catalysed by ribulose-phosphate 3-epimerase: rpe (VEIS_06040).
(5) D-Ribulose 5-phosphate <=> D-Ribose 5-phosphate. D-Ribose 5-phosphate <=> D-Ribulose 5-phosphate (R01056, EC 5.3.1.6). Catalysed by ribose 5-phosphate isomerase B: VEIS_08470.

Pentose phosphate pathway (Pentose phosphate cycle) (module M00004, partly present):
(1) beta-D-Glucose 6-phosphate => D-Glucono-1,5-lactone 6-phosphate. Reaction R02736 or R10907. No gene is listed for this step.
(2) D-Glucono-1,5-lactone 6-phosphate => 6-Phospho-D-gluconate. D-Glucono-1,5-lactone 6-phosphate + H2O <=> 6-Phospho-D-gluconate (R02035, EC 3.1.1.31). Catalysed by 6-phosphogluconolactonase: pgl (VEIS_14260).
(3) 6-Phospho-D-gluconate => D-Ribulose 5-phosphate. Reaction R01528 or R10221. No gene is listed for this step.
(4) D-Ribulose 5-phosphate <=> D-Xylulose 5-phosphate. Reaction R01529 (rpe), as in step 4 of module M00007.
(5) From the product of step 3: D-Ribulose 5-phosphate <=> D-Ribose 5-phosphate. Reaction R01056 (VEIS_08470), as in step 5 of module M00007.
(6) D-Ribose 5-phosphate + D-Xylulose 5-phosphate <=> Sedoheptulose 7-phosphate + D-Glyceraldehyde 3-phosphate. Reaction R01641 (tkt, VEIS_05550), as in step 3 of module M00007.
(7) Sedoheptulose 7-phosphate + D-Glyceraldehyde 3-phosphate <=> D-Erythrose 4-phosphate + D-Fructose 6-phosphate. Reaction R08575 (tal1), as in step 2 of module M00007.
(8) D-Erythrose 4-phosphate + D-Xylulose 5-phosphate <=> D-Fructose 6-phosphate + D-Glyceraldehyde 3-phosphate. Reaction R01067 (tkt, VEIS_05550), as in step 1 of module M00007.
(9) D-Fructose 6-phosphate <=> alpha-D-Glucose 6-phosphate. alpha-D-Glucose 6-phosphate <=> D-Fructose 6-phosphate (R13199, EC 5.3.1.9). Catalysed by glucose-6-phosphate isomerase: pgi (VEIS_11650).
(10) alpha-D-Glucose 6-phosphate <=> beta-D-Glucose 6-phosphate (R02739, EC 5.3.1.9). Catalysed by glucose-6-phosphate isomerase: pgi.

Formaldehyde assimilation, ribulose monophosphate pathway (module M00345, partly present):
(1) D-Ribulose 5-phosphate + Formaldehyde <=> D-arabino-Hex-3-ulose 6-phosphate. Reaction R05338. No gene is listed for this step.
(2) D-arabino-Hex-3-ulose 6-phosphate <=> D-Fructose 6-phosphate. Reaction R05339. No gene is listed for this step.
(3) D-Fructose 6-phosphate => D-Fructose 1,6-bisphosphate. ATP + D-Fructose 6-phosphate <=> ADP + D-Fructose 1,6-bisphosphate (R00756, EC 2.7.1.11). Catalysed by 6-phosphofructokinase 1: pfkA (VEIS_08250).
(4) D-Fructose 1,6-bisphosphate <=> D-Glyceraldehyde 3-phosphate. D-Fructose 1,6-bisphosphate <=> Glycerone phosphate + D-Glyceraldehyde 3-phosphate (R01068, EC 4.1.2.13). Catalysed by fructose-bisphosphate aldolase, class II: VEIS_09030.

Further reactions:
  D-Ribose 5-phosphate <=> 5-Phospho-alpha-D-ribose 1-diphosphate. ATP + D-Ribose 5-phosphate <=> AMP + 5-Phospho-alpha-D-ribose 1-diphosphate (R01049, EC 2.7.6.1). Catalysed by ribose-phosphate pyrophosphokinase: VEIS_12150.
  D-Fructose 1,6-bisphosphate => D-Fructose 6-phosphate. D-Fructose 1,6-bisphosphate + H2O <=> D-Fructose 6-phosphate + Orthophosphate (R00762, EC 3.1.3.11). Catalysed by fructose-1,6-bisphosphatase II: VEIS_13060.
  alpha-D-Glucose 6-phosphate <=> beta-D-Fructose 6-phosphate (R02740, EC 5.3.1.9). Catalysed by glucose-6-phosphate isomerase: pgi.
  D-Ribose <=> D-Ribose 5-phosphate. ATP + D-Ribose <=> ADP + D-Ribose 5-phosphate (R01051, EC 2.7.1.15). Catalysed by ribokinase: rbsK (VEIS_01030).
  alpha-D-Ribose 1-phosphate <=> D-Ribose 5-phosphate (R01057, EC 5.4.2.2, 5.4.2.7). Catalysed by phosphoglucomutase: pgm (VEIS_15290); phosphopentomutase: deoB (VEIS_05240).
  2-Deoxy-D-ribose 1-phosphate <=> 2-Deoxy-D-ribose 5-phosphate (R02749, EC 5.4.2.7). Catalysed by phosphopentomutase: deoB.
  2-Deoxy-D-ribose 5-phosphate <=> D-Glyceraldehyde 3-phosphate. 2-Deoxy-D-ribose 5-phosphate <=> D-Glyceraldehyde 3-phosphate + Acetaldehyde (R01066, EC 4.1.2.4). Catalysed by deoxyribose-phosphate aldolase: deoC (VEIS_03930).
  Deoxyribose <=> 2-Deoxy-D-ribose 5-phosphate. 2-Deoxy-D-ribose 5-phosphate + ADP <=> Deoxyribose + ATP (R02750, EC 2.7.1.15). Catalysed by ribokinase: rbsK.

Modules complete in this genome:
  PRPP biosynthesis, ribose-5P => PRPP (M00005)
  Pentose phosphate pathway, non-oxidative phase, fructose-6P => ribose-5P (M00007)
